Pathway: Citrate cycle (TCA cycle) - Sporomusa ovata
KEGG pathway sova00020
Organism: Sporomusa ovata (Prokaryotes > Bacteria > other Bacillota > Sporomusa)
Genes are placed on KEGG's reference pathway by orthology. The organism may not use every step.
Only part of this genome's gene assignments is listed here.
Class: Metabolism > Carbohydrate metabolism

Citrate cycle, first carbon oxidation, oxaloacetate => 2-oxoglutarate (module M00010, complete in this genome)
Step 1: Oxaloacetate + Acetyl-CoA <=> Citrate. Citrate + CoA <=> Acetyl-CoA + H2O + Oxaloacetate (R00351, EC 2.3.3.5). Catalysed by 2-methylcitrate synthase: citZ (SOV_06040).
Step 2: Citrate <=> Isocitrate. Citrate <=> cis-Aconitate + H2O (R01325, EC 4.2.1.3). Catalysed by aconitate hydratase A / 2-methylisocitrate dehydratase: hacA (SOV_06030). Then: Isocitrate <=> cis-Aconitate + H2O (R01900, EC 4.2.1.3). Catalysed by aconitate hydratase A / 2-methylisocitrate dehydratase: hacA. Alternatively: Citrate <=> Isocitrate (R01324, EC 4.2.1.3). Catalysed by aconitate hydratase A / 2-methylisocitrate dehydratase: hacA.
Step 3: Isocitrate <=> 2-Oxoglutarate. Isocitrate + NAD+ <=> 2-Oxoglutarate + CO2 + NADH + H+ (R00709, EC 1.1.1.41). Catalysed by isocitrate dehydrogenase (NAD+): icd (SOV_06020).

Pyruvate oxidation, pyruvate => acetyl-CoA (module M00307, complete in this genome)
Step 1: Pyruvate + Thiamin diphosphate => 2-(alpha-Hydroxyethyl)thiamine diphosphate. Reaction R00014.
Step 2: 2-(alpha-Hydroxyethyl)thiamine diphosphate + Enzyme N6-(lipoyl)lysine => [Dihydrolipoyllysine-residue acetyltransferase] S-acetyldihydrolipoyllysine + Thiamin diphosphate. Reaction R03270.
Step 3: [Dihydrolipoyllysine-residue acetyltransferase] S-acetyldihydrolipoyllysine <=> Acetyl-CoA + Enzyme N6-(dihydrolipoyl)lysine. Acetyl-CoA + Enzyme N6-(dihydrolipoyl)lysine <=> CoA + [Dihydrolipoyllysine-residue acetyltransferase] S-acetyldihydrolipoyllysine (R02569, EC 2.3.1.12). Catalysed by pyruvate dehydrogenase E2 component (dihydrolipoyllysine-residue acetyltransferase): pdhC (SOV_28550).
Alternative to steps 1-3: Pyruvate => Acetyl-CoA. Pyruvate + CoA + NAD+ <=> Acetyl-CoA + CO2 + NADH + H+ (R00209, EC 1.2.1.104). Catalysed by dihydrolipoyl dehydrogenase: lpd (SOV_12540), pdhD (SOV_32210); pyruvate dehydrogenase E2 component (dihydrolipoyllysine-residue acetyltransferase): pdhC. Alternatively: 2 Reduced ferredoxin + Acetyl-CoA + CO2 + 2 H+ <=> 2 Oxidized ferredoxin + Pyruvate + CoA (R01196, EC 1.2.7.1, 1.2.7.11). Catalysed by 2-oxoglutarate/2-oxoacid ferredoxin oxidoreductase subunit alpha: korA_1 (SOV_02600), korA_2 (SOV_11000), padG (SOV_14100); 2-oxoglutarate/2-oxoacid ferredoxin oxidoreductase subunit beta: korB_1 (SOV_02610), korB_2 (SOV_11010), korB_3 (SOV_14110); pyruvate-ferredoxin/flavodoxin oxidoreductase: nifJ_1 (SOV_12620), nifJ_2 (SOV_51720). Alternatively: Pyruvate + CoA + Oxidized flavodoxin <=> Acetyl-CoA + CO2 + Reduced flavodoxin (R10866, EC 1.2.8.1). Catalysed by pyruvate-ferredoxin/flavodoxin oxidoreductase: nifJ_1, nifJ_2.
Step 4: Enzyme N6-(dihydrolipoyl)lysine <=> Enzyme N6-(lipoyl)lysine. Enzyme N6-(dihydrolipoyl)lysine + NAD+ <=> Enzyme N6-(lipoyl)lysine + NADH + H+ (R07618, EC 1.8.1.4). Catalysed by dihydrolipoyl dehydrogenase: lpd, pdhD.

Citrate cycle (TCA cycle, Krebs cycle) (module M00009, partly present)
Step 1: Acetyl-CoA + Oxaloacetate <=> Citrate. Reaction R00351 (citZ), as in step 1 of module M00010.
Step 2: Citrate <=> Isocitrate. Reaction R01325 (hacA), as in step 2 of module M00010. Then: Reaction R01900 (hacA), as in step 2 of module M00010. Alternatively: Reaction R01324 (hacA), as in step 2 of module M00010.
Step 3: Isocitrate <=> 2-Oxoglutarate. Reaction R00709 (icd), as in step 3 of module M00010.
Step 4: 2-Oxoglutarate + Enzyme N6-(lipoyl)lysine => [Dihydrolipoyllysine-residue succinyltransferase] S-succinyldihydrolipoyllysine. Reaction R00621 then R03316 or R01700.
Step 5: [Dihydrolipoyllysine-residue succinyltransferase] S-succinyldihydrolipoyllysine <=> Succinyl-CoA + Enzyme N6-(dihydrolipoyl)lysine. Reaction R02570.
Step 6: Enzyme N6-(dihydrolipoyl)lysine <=> Enzyme N6-(lipoyl)lysine. Reaction R07618 (lpd, pdhD), as in step 4 of module M00307.
Alternative to steps 4-5: 2-Oxoglutarate <=> Succinyl-CoA. 2 Reduced ferredoxin + Succinyl-CoA + CO2 + 2 H+ <=> 2 Oxidized ferredoxin + 2-Oxoglutarate + CoA (R01197, EC 1.2.7.11, 1.2.7.3). Catalysed by 2-oxoglutarate/2-oxoacid ferredoxin oxidoreductase subunit alpha: korA_1, korA_2, padG; 2-oxoglutarate/2-oxoacid ferredoxin oxidoreductase subunit beta: korB_1, korB_2, korB_3; 2-oxoglutarate ferredoxin oxidoreductase subunit delta: SOV_02590, SOV_10990, SOV_14130; 2-oxoglutarate ferredoxin oxidoreductase subunit gamma: porC_1 (SOV_02620), porC_2 (SOV_11020).
Step 7: Succinyl-CoA <=> Succinate. Reaction R00405 or R00432 or R00727 or R10343.
Step 8: Succinate <=> Fumarate. Reaction R02164.
Step 9: Fumarate <=> (S)-Malate. (S)-Malate <=> Fumarate + H2O (R01082, EC 4.2.1.2). Catalysed by fumarate hydratase subunit alpha: ttdA (SOV_11960); fumarate hydratase subunit beta: fumA (SOV_11970).
Step 10: (S)-Malate => Oxaloacetate. Reaction R00342 or R00361.

Further reactions
Oxaloacetate => Phosphoenolpyruvate. ATP + Oxaloacetate <=> ADP + Phosphoenolpyruvate + CO2 (R00341, EC 4.1.1.49). Catalysed by phosphoenolpyruvate carboxykinase (ATP): pckA (SOV_29080).
Pyruvate => Oxaloacetate. ATP + Pyruvate + HCO3- <=> ADP + Orthophosphate + Oxaloacetate (R00344, EC 6.4.1.1). Catalysed by pyruvate carboxylase: cfiA (SOV_10820).

Modules complete in this genome
Citrate cycle, first carbon oxidation, oxaloacetate => 2-oxoglutarate (M00010)
Gluconeogenesis, oxaloacetate => fructose-6P (M00003)
Pyruvate oxidation, pyruvate => acetyl-CoA (M00307)
